Organism: Thermolongibacillus altinsuensis. Proteins placed by automatic annotation (unreviewed entries).

Sub-pathway: CoA from (R)-pantothenate
Step 1 of 5: pantothenate kinase (EC 2.7.1.33). Genes: coaX (EDD69_11745, A0A4R1QD19)
  (R)-pantothenate + ATP = (R)-4'-phosphopantothenate + ADP + H(+) [RHEA:16373]
Step 3 of 5: phosphopantothenoylcysteine decarboxylase (EC 4.1.1.36); phosphopantothenate--cysteine ligase (CTP) (EC 6.3.2.5). Genes: coaBC (EDD69_105120, A0A4R1QMV8)
  N-[(R)-4-phosphopantothenoyl]-L-cysteine + H(+) = (R)-4'-phosphopantetheine + CO2 [RHEA:16793]
  (R)-4'-phosphopantothenate + L-cysteine + CTP = N-[(R)-4-phosphopantothenoyl]-L-cysteine + CMP + diphosphate + H(+) [RHEA:19397]
Step 4 of 5: pantetheine-phosphate adenylyltransferase (EC 2.7.7.3). Genes: coaD (EDD69_10558, A0A4R1QEU1)
  (R)-4'-phosphopantetheine + ATP + H(+) = 3'-dephospho-CoA + diphosphate [RHEA:19801]
Step 5 of 5: dephospho-CoA kinase (EC 2.7.1.24). Genes: coaE (EDD69_10382, A0A4R1QQT8)
  3'-dephospho-CoA + ATP = ADP + CoA + H(+) [RHEA:18245]

Pathway: coenzyme A biosynthesis (cofactor biosynthesis) in Thermolongibacillus altinsuensis.
